A KEGG organism pathway
Organism: Spirillospora sp. NBC_01491 (Prokaryotes > Bacteria > Actinomycetota > Spirillospora)
Projected from a reference pathway through KEGG orthologs, so not all of it need apply to this organism.

## Genes
rpoB (OHA34_19815): DNA-directed RNA polymerase subunit beta [K03043; EC 2.7.7.6]
OHA34_19810: DNA-directed RNA polymerase subunit beta' [K03046; EC 2.7.7.6]
OHA34_19610: DNA-directed RNA polymerase subunit alpha [K03040; EC 2.7.7.6]
rpoZ (OHA34_35835): DNA-directed RNA polymerase subunit omega [K03060; EC 2.7.7.6]

Name of this pathway: RNA polymerase - Spirillospora sp. NBC_01491
KEGG pathway spiq03020
Class: Genetic Information Processing > Transcription
